A KEGG organism pathway
Organism: Chlamydotis macqueenii (Macqueen's bustard) (Eukaryotes > Animals > Birds > other Neoaves)
The steps and any description are KEGG's general ones. This genome's genes are matched to them by orthology.

Reactions:
  L-Cysteine => 3-Sulfino-L-alanine. L-Cysteine + Oxygen <=> 3-Sulfino-L-alanine (R00893, EC 1.13.11.20). Catalysed by cysteine dioxygenase: CDO1 (104474813).
  L-Cysteate => Taurine. L-Cysteate <=> Taurine + CO2 (R01682, EC 4.1.1.15, 4.1.1.29). Catalysed by glutamate decarboxylase: GAD2 (104479328), GAD1 (104474290); sulfinoalanine decarboxylase / aspartate 1-decarboxylase: GADL1 (104472965).
  Taurine => 5-L-Glutamyl-taurine. (5-L-Glutamyl)-peptide + Taurine <=> Peptide + 5-L-Glutamyl-taurine (R01687, EC 2.3.2.2). Catalysed by gamma-glutamyltranspeptidase / glutathione hydrolase: GGT7 (104476363); gamma-glutamyltranspeptidase / glutathione hydrolase / leukotriene-C4 hydrolase: GGT1 (104487661), GGT5 (104487662).
  3-Sulfino-L-alanine => Hypotaurine. 3-Sulfino-L-alanine <=> Hypotaurine + CO2 (R02466, EC 4.1.1.15, 4.1.1.29). Catalysed by glutamate decarboxylase: GAD2, GAD1; sulfinoalanine decarboxylase / aspartate 1-decarboxylase: GADL1.
  Hypotaurine => Taurine. Hypotaurine + NADPH + H+ + Oxygen <=> Taurine + NADP+ + H2O (R12959, EC 1.8.1.-). Catalysed by dimethylaniline monooxygenase (N-oxide forming) / hypotaurine monooxygenase: FMO1 (104483136), FMO4 (104483137), FMO3 (104479687).

Compounds on the reference map, across all species:
Pyruvate; Acetyl-CoA; L-Glutamate; 2-Oxoglutarate; Acetate; L-Alanine; Acetaldehyde; Sulfite; L-Cysteine; Acetyl phosphate; Taurine; L-Cysteate; Hypotaurine; Sulfoacetaldehyde; 3-Sulfino-L-alanine; Cysteamine; Taurocyamine; N-Phosphotaurocyamine; Taurocholate; 2-Hydroxyethanesulfonate; 5-L-Glutamyl-taurine; Aminoacetaldehyde; Sulfoacetate; Sulfoacetyl-CoA

Name of this pathway: Taurine and hypotaurine metabolism - Chlamydotis macqueenii (Macqueen's bustard)
KEGG pathway cmac00430
Class: Metabolism > Metabolism of other amino acids

Related pathways:
  Cysteine and methionine metabolism; Glutathione metabolism; Pyruvate metabolism; Sulfur metabolism
